L-homocysteine biosynthesis in Colletotrichum sidae

Class: Amino-acid biosynthesis. Proteins placed by automatic annotation (unreviewed entries).

Sub-pathway: L-homocysteine from S-adenosyl-L-homocysteine
Step 1 of 1: adenosylhomocysteinase (EC 3.13.2.1). Genes: SAH1 (C8034_v003750, A0A4V3I2C9)
  S-adenosyl-L-homocysteine + H2O = L-homocysteine + adenosine [RHEA:21708]
